A KEGG organism pathway
Organism: Rhizorhabdus wittichii RW1 (Prokaryotes > Bacteria > Alphaproteobacteria > Rhizorhabdus)
Derived from the reference map by orthology, which does not show that the pathway is active here.

Reactions
- L-Tyrosine => L-Tyrosyl-tRNA(Tyr). ATP + L-Tyrosine + tRNA(Tyr) <=> AMP + Diphosphate + L-Tyrosyl-tRNA(Tyr) (R02918, EC 6.1.1.1). Catalysed by tyrosyl-tRNA synthetase: Swit_1513.
- L-Alanine => L-Alanyl-tRNA. ATP + L-Alanine + tRNA(Ala) <=> AMP + Diphosphate + L-Alanyl-tRNA (R03038, EC 6.1.1.7). Catalysed by alanyl-tRNA synthetase: Swit_0508.
- L-Arginine => L-Arginyl-tRNA(Arg). ATP + L-Arginine + tRNA(Arg) <=> AMP + Diphosphate + L-Arginyl-tRNA(Arg) (R03646, EC 6.1.1.19). Catalysed by arginyl-tRNA synthetase: Swit_3935.
- L-Asparaginyl-tRNA(Asn) => L-Aspartyl-tRNA(Asn). L-Asparaginyl-tRNA(Asn) + L-Glutamate + Orthophosphate + ADP <=> L-Aspartyl-tRNA(Asn) + L-Glutamine + ATP + H2O (R04212, EC 6.3.5.6). Catalysed by aspartyl-tRNA(Asn)/glutamyl-tRNA(Gln) amidotransferase subunit A: Swit_0598, Swit_0887, Swit_1621; aspartyl-tRNA(Asn)/glutamyl-tRNA(Gln) amidotransferase subunit B: Swit_0597; aspartyl-tRNA(Asn)/glutamyl-tRNA(Gln) amidotransferase subunit C: Swit_0599.
- L-Cysteine => L-Cysteinyl-tRNA(Cys). ATP + L-Cysteine + tRNA(Cys) <=> AMP + Diphosphate + L-Cysteinyl-tRNA(Cys) (R03650, EC 6.1.1.16). Catalysed by cysteinyl-tRNA synthetase: Swit_0229.
- Glutaminyl-tRNA => L-Glutamyl-tRNA(Gln). Glutaminyl-tRNA + L-Glutamate + Orthophosphate + ADP <=> L-Glutamyl-tRNA(Gln) + L-Glutamine + ATP + H2O (R03905, EC 6.3.5.7). Catalysed by aspartyl-tRNA(Asn)/glutamyl-tRNA(Gln) amidotransferase subunit A: Swit_0598, Swit_0887, Swit_1621; aspartyl-tRNA(Asn)/glutamyl-tRNA(Gln) amidotransferase subunit B: Swit_0597; aspartyl-tRNA(Asn)/glutamyl-tRNA(Gln) amidotransferase subunit C: Swit_0599.
- Glycine => Glycyl-tRNA(Gly). ATP + Glycine + tRNA(Gly) <=> AMP + Diphosphate + Glycyl-tRNA(Gly) (R03654, EC 6.1.1.14). Catalysed by glycyl-tRNA synthetase alpha chain: Swit_4857; glycyl-tRNA synthetase beta chain: Swit_4858.
- L-Histidine => L-Histidyl-tRNA(His). ATP + L-Histidine + tRNA(His) <=> AMP + Diphosphate + L-Histidyl-tRNA(His) (R03655, EC 6.1.1.21). Catalysed by histidyl-tRNA synthetase: Swit_2531.
- L-Isoleucine => L-Isoleucyl-tRNA(Ile). ATP + L-Isoleucine + tRNA(Ile) <=> AMP + Diphosphate + L-Isoleucyl-tRNA(Ile) (R03656, EC 6.1.1.5). Catalysed by isoleucyl-tRNA synthetase: Swit_3784.
- L-Leucine => L-Leucyl-tRNA. ATP + L-Leucine + tRNA(Leu) <=> AMP + Diphosphate + L-Leucyl-tRNA (R03657, EC 6.1.1.4). Catalysed by leucyl-tRNA synthetase: Swit_2852.
- L-Lysine => L-Lysyl-tRNA. ATP + L-Lysine + tRNA(Lys) <=> AMP + Diphosphate + L-Lysyl-tRNA (R03658, EC 6.1.1.6). Catalysed by lysyl-tRNA synthetase, class I: Swit_3566.
- L-Methionine => L-Methionyl-tRNA. ATP + L-Methionine + tRNA(Met) <=> AMP + Diphosphate + L-Methionyl-tRNA (R03659, EC 6.1.1.10). Catalysed by methionyl-tRNA synthetase: Swit_0486.
- L-Methionyl-tRNA + 10-Formyltetrahydrofolate <=> Tetrahydrofolate + N-Formylmethionyl-tRNA (R03940, EC 2.1.2.9). Catalysed by methionyl-tRNA formyltransferase: Swit_4042.
- L-Phenylalanine => L-Phenylalanyl-tRNA(Phe). ATP + L-Phenylalanine + tRNA(Phe) <=> AMP + Diphosphate + L-Phenylalanyl-tRNA(Phe) (R03660, EC 6.1.1.20). Catalysed by phenylalanyl-tRNA synthetase alpha chain: Swit_2429; phenylalanyl-tRNA synthetase beta chain: Swit_2428.
- L-Proline => L-Prolyl-tRNA(Pro). ATP + L-Proline + tRNA(Pro) <=> AMP + Diphosphate + L-Prolyl-tRNA(Pro) (R03661, EC 6.1.1.15). Catalysed by prolyl-tRNA synthetase: Swit_2347.
- L-Serine => L-Seryl-tRNA(Ser). ATP + L-Serine + tRNA(Ser) <=> AMP + Diphosphate + L-Seryl-tRNA(Ser) (R03662, EC 6.1.1.11). Catalysed by seryl-tRNA synthetase: Swit_0637.
- L-Threonine => L-Threonyl-tRNA(Thr). ATP + L-Threonine + tRNA(Thr) <=> AMP + Diphosphate + L-Threonyl-tRNA(Thr) (R03663, EC 6.1.1.3). Catalysed by threonyl-tRNA synthetase: Swit_2746.
- L-Tryptophan => L-Tryptophanyl-tRNA(Trp). ATP + L-Tryptophan + tRNA(Trp) <=> AMP + Diphosphate + L-Tryptophanyl-tRNA(Trp) (R03664, EC 6.1.1.2). Catalysed by tryptophanyl-tRNA synthetase: Swit_3827.
- L-Valine => L-Valyl-tRNA(Val). ATP + L-Valine + tRNA(Val) <=> AMP + Diphosphate + L-Valyl-tRNA(Val) (R03665, EC 6.1.1.9). Catalysed by valyl-tRNA synthetase: Swit_1092.
- L-Aspartate => L-Aspartyl-tRNA(Asp). tRNA(Asp) + L-Aspartate + ATP <=> L-Aspartyl-tRNA(Asp) + Diphosphate + AMP (R05577, EC 6.1.1.12). Catalysed by aspartyl-tRNA synthetase: Swit_0043.
- L-Glutamate => L-Glutamyl-tRNA(Glu). tRNA(Glu) + L-Glutamate + ATP <=> L-Glutamyl-tRNA(Glu) + Diphosphate + AMP (R05578, EC 6.1.1.17). Catalysed by glutamyl-tRNA synthetase: Swit_2439, Swit_3213.
- L-Serine => L-Seryl-tRNA(Sec). ATP + L-Serine + tRNA(Sec) <=> AMP + Diphosphate + L-Seryl-tRNA(Sec) (R08218, EC 6.1.1.11). Catalysed by seryl-tRNA synthetase: Swit_0637.

Other genes on the map
- Swit_R0025: tRNA-Ala [K14218]
- Swit_R0029: tRNA-Ala [K14218]
- Swit_R0038: tRNA-Ala [K14218]
- Swit_R0042: tRNA-Ala [K14218]
- Swit_R0005: tRNA-Arg [K14219]
- Swit_R0007: tRNA-Arg [K14219]
- Swit_R0011: tRNA-Arg [K14219]
- Swit_R0019: tRNA-Arg [K14219]
- Swit_R0021: tRNA-Asn [K14220]
- Swit_R0039: tRNA-Asp [K14221]
- Swit_R0017: tRNA-Cys [K14222]
- Swit_R0014: tRNA-Gln [K14223]
- Swit_R0054: tRNA-Gln [K14223]
- Swit_R0006: tRNA-Glu [K14224]
- Swit_R0055: tRNA-Glu [K14224]
- Swit_R0010: tRNA-Gly [K14225]
- Swit_R0023: tRNA-Gly [K14225]
- Swit_R0046: tRNA-Gly [K14225]
- Swit_R0048: tRNA-His [K14226]
- Swit_R0030: tRNA-Ile [K14227]
- Swit_R0041: tRNA-Ile [K14227]
- Swit_R0012: tRNA-Leu [K14228]
- Swit_R0013: tRNA-Leu [K14228]
- Swit_R0035: tRNA-Leu [K14228]
- Swit_R0049: tRNA-Leu [K14228]
- Swit_R0009: tRNA-Lys [K14229]
- Swit_R0018: tRNA-Lys [K14229]
- Swit_R0022: tRNA-Met [K14230]
- Swit_R0026: tRNA-Met [K14230]
- Swit_R0045: tRNA-Met [K14230]
- Swit_R0052: tRNA-Met [K14230]
- Swit_R0050: tRNA-Phe [K14231]
- Swit_R0020: tRNA-Pro [K14232]
- Swit_R0032: tRNA-Pro [K14232]
- Swit_R0033: tRNA-Pro [K14232]
- Swit_R0036: tRNA-Pro [K14232]
- Swit_R0008: tRNA-Ser [K14233]
- Swit_R0037: tRNA-Ser [K14233]
- Swit_R0047: tRNA-Ser [K14233]
- Swit_R0056: tRNA-Ser [K14233]
- Swit_R0015: tRNA-Thr [K14234]
- Swit_R0016: tRNA-Thr [K14234]
- Swit_R0053: tRNA-Thr [K14234]
- Swit_R0034: tRNA-Trp [K14235]
- Swit_R0024: tRNA-Tyr [K14236]
- Swit_R0001: tRNA-Val [K14237]
- Swit_R0004: tRNA-Val [K14237]
- Swit_R0051: tRNA-Val [K14237]

Compounds on the reference map, across all species
L-Glutamate; Glycine; L-Alanine; L-Lysine; L-Aspartate; L-Arginine; L-Glutamine; L-Serine; L-Methionine; L-Tryptophan; L-Phenylalanine; L-Tyrosine; L-Cysteine; Tetrahydrofolate; L-Leucine; L-Histidine; L-Proline; L-Asparagine; L-Valine; L-Threonine; 10-Formyltetrahydrofolate; L-Isoleucine; L-Alanyl-tRNA; O-Phospho-L-serine; L-Lysyl-tRNA; L-Leucyl-tRNA; L-Arginyl-tRNA(Arg); Glutaminyl-tRNA; Glycyl-tRNA(Gly); L-Methionyl-tRNA; L-Seryl-tRNA(Ser); L-Valyl-tRNA(Val); L-Prolyl-tRNA(Pro); L-Tyrosyl-tRNA(Tyr); L-Aspartyl-tRNA(Asp); L-Glutamyl-tRNA(Glu); L-Histidyl-tRNA(His); L-Threonyl-tRNA(Thr); L-Cysteinyl-tRNA(Cys); L-Isoleucyl-tRNA(Ile); N-Formylmethionyl-tRNA; L-Asparaginyl-tRNA(Asn); L-Phenylalanyl-tRNA(Phe); L-Tryptophanyl-tRNA(Trp); L-Glutamyl-tRNA(Gln); L-Aspartyl-tRNA(Asn); L-Seryl-tRNA(Sec); L-Selenocysteinyl-tRNA(Sec); L-Pyrrolysine; O-Phosphoseryl-tRNA(Sec); O-Phosphoseryl-tRNA(Cys); L-Pyrrolysyl-tRNA(Pyl)

This pathway is Aminoacyl-tRNA biosynthesis - Rhizorhabdus wittichii RW1.
KEGG pathway swi00970
Class: Genetic Information Processing > Translation

Related pathways
- Alanine, aspartate and glutamate metabolism; Glycine, serine and threonine metabolism; Cysteine and methionine metabolism; Valine, leucine and isoleucine biosynthesis; Lysine biosynthesis; Arginine and proline metabolism; Histidine metabolism; Tryptophan metabolism; Phenylalanine, tyrosine and tryptophan biosynthesis
